L-arginine biosynthesis I (via L-ornithine)

Organism: Dioscorea rotundata
Source: DrotundataCyc enzyme list, placed on PMN pathways by enzyme name (computationally predicted pathway/genome database)

Identifier: ARGSYN-PWY
Pathway class: L-arginine Biosynthesis
Sub-pathways: L-ornithine biosynthesis I
Linked pathways: L-glutamate -> L-glutamate Biosynthesis; L-aspartate -> L-aspartate biosynthesis
Evidence in the reference record: computational

Summary (from the reference record of this pathway):
In bacteria, fungi and plants, arginine is synthesized from ornithine. Ornithine can be formed either from the liner pathway (depicted here), or from the cyclic pathway (arginine biosynthesis II (acetyl cycle)). In the linear pathway, acetylornithine deacetylase (NAOD) is required for releasing ornithine from acetylornithine. NAOD activity has not been reported in plants. In the cyclic pathway, acetylornithine:N-acetylglutamate actyltransferase is required for releasing ornithine from acetylornithine. Arabidopsis homologs have been identified for catalyzing each of the steps in arginine biosynthesis. Yet, none has been demonstrated with enzyme activity experimentally.

Reactions in order:
1. 2 ATP + L-glutamine + hydrogen carbonate + H2O => L-glutamate + carbamoyl phosphate + 2 ADP + phosphate + 2 H+ (EC 6.3.5.5; CARBPSYN-RXN)
   enzyme: carbamoyl phosphate synthetase, encoded by DRNTG_13748, DRNTG_02166
[L-ornithine biosynthesis I]
2. acetyl-CoA + L-glutamate => N-acetyl-L-glutamate + coenzyme A + H+ (EC 2.3.1.1; N-ACETYLTRANSFER-RXN)
   enzyme: N-acetylglutamate synthase, encoded by DRNTG_09434, DRNTG_13515, DRNTG_16774, DRNTG_17234, DRNTG_26536
3. N-acetyl-L-glutamate + ATP => N-acetylglutamyl-phosphate + ADP (EC 2.7.2.8; ACETYLGLUTKIN-RXN)
   enzyme: acetylglutamate kinase, encoded by DRNTG_00138, DRNTG_00144, DRNTG_04421
4. H+ + N-acetylglutamyl-phosphate + NADPH => N-acetyl-L-glutamate 5-semialdehyde + NADP+ + phosphate (EC 1.2.1.38; N-ACETYLGLUTPREDUCT-RXN)
   enzyme: N-acetylglutamylphosphate reductase, encoded by DRNTG_14378
5. L-glutamate + N-acetyl-L-glutamate 5-semialdehyde <=> N-acetyl-L-ornithine + 2-oxoglutarate (EC 2.6.1.11; ACETYLORNTRANSAM-RXN)
   enzyme: N-acetylornithine aminotransferase, encoded by DRNTG_27136
6. N-acetyl-L-ornithine + H2O => L-ornithine + acetate (EC 3.5.1.16; ACETYLORNDEACET-RXN)
   enzyme: acetylornithine deacetylase, encoded by DRNTG_19801, DRNTG_19802, DRNTG_22095
7. L-ornithine + carbamoyl phosphate <=> H+ + L-citrulline + phosphate (EC 2.1.3.3; ORNCARBAMTRANSFER-RXN)
   enzyme: ornithine carbamoyltransferase, encoded by DRNTG_10634
   follows step 1
8. L-aspartate + L-citrulline + ATP => H+ + L-arginino-succinate + diphosphate + AMP (EC 6.3.4.5; ARGSUCCINSYN-RXN)
   enzyme: argininosuccinate synthase, encoded by DRNTG_24009
9. L-arginino-succinate => L-arginine + fumarate (EC 4.3.2.1; ARGSUCCINLYA-RXN)
   enzyme: argininosuccinate lyase, encoded by DRNTG_34508

Genes (18): DRNTG_13748, DRNTG_02166, DRNTG_09434, DRNTG_13515, DRNTG_16774, DRNTG_17234, DRNTG_26536, DRNTG_00138, DRNTG_00144, DRNTG_04421, DRNTG_14378, DRNTG_27136, DRNTG_19801, DRNTG_19802, DRNTG_22095, DRNTG_10634, DRNTG_24009, DRNTG_34508
